One carbon pool by folate - Pectinophora gossypiella (pink bollworm)
KEGG pathway pgw00670
Organism: Pectinophora gossypiella (pink bollworm) (Eukaryotes > Animals > Insects > Lepidoptera)
Genes are placed on KEGG's reference pathway by orthology. The organism may not use every step.
Class: Metabolism > Metabolism of cofactors and vitamins

C1-unit interconversion, eukaryotes (module M00141, complete in this genome):
(1) Tetrahydrofolate <=> 5,10-Methylenetetrahydrofolate. 5,10-Methylenetetrahydrofolate + Glycine + H2O <=> Tetrahydrofolate + L-Serine (R00945, EC 2.1.2.1). Catalysed by glycine hydroxymethyltransferase: Shmt (126369044).
(2) 5,10-Methylenetetrahydrofolate <=> 5,10-Methenyltetrahydrofolate. 5,10-Methylenetetrahydrofolate + NADP+ <=> 5,10-Methenyltetrahydrofolate + NADPH (R01220, EC 1.5.1.5). Catalysed by methylenetetrahydrofolate dehydrogenase (NADP+) / methenyltetrahydrofolate cyclohydrolase / formyltetrahydrofolate synthetase: pug (126374964). Alternatively: 5,10-Methylenetetrahydrofolate + NAD+ <=> 5,10-Methenyltetrahydrofolate + NADH (R01218, EC 1.5.1.15). Catalysed by methylenetetrahydrofolate dehydrogenase(NAD+) / 5,10-methenyltetrahydrofolate cyclohydrolase: Nmdmc (126370711).
(3) 5,10-Methenyltetrahydrofolate <=> 10-Formyltetrahydrofolate. 5,10-Methenyltetrahydrofolate + H2O <=> 10-Formyltetrahydrofolate + H+ (R01655, EC 3.5.4.9). Catalysed by methylenetetrahydrofolate dehydrogenase (NADP+) / methenyltetrahydrofolate cyclohydrolase / formyltetrahydrofolate synthetase: pug; methylenetetrahydrofolate dehydrogenase(NAD+) / 5,10-methenyltetrahydrofolate cyclohydrolase: Nmdmc.
(4) 10-Formyltetrahydrofolate <=> Tetrahydrofolate. Tetrahydrofolate + Formate + ATP <=> ADP + Orthophosphate + 10-Formyltetrahydrofolate (R00943, EC 6.3.4.3). Catalysed by methylenetetrahydrofolate dehydrogenase (NADP+) / methenyltetrahydrofolate cyclohydrolase / formyltetrahydrofolate synthetase: pug.

Methionine degradation (module M00035, complete in this genome):
(1) L-Methionine => S-Adenosyl-L-methionine. Orthophosphate + Diphosphate + S-Adenosyl-L-methionine <=> ATP + L-Methionine + H2O (R00177, EC 2.5.1.6). Catalysed by S-adenosylmethionine synthetase: Sam-S (126369523).
(2) S-Adenosyl-L-methionine => S-Adenosyl-L-homocysteine. S-Adenosyl-L-methionine + DNA cytosine <=> S-Adenosyl-L-homocysteine + 5-Methylcytosine in DNA (R04858, EC 2.1.1.37). Catalysed by DNA (cytosine-5)-methyltransferase 1: Dnmt1 (126371921).
(3) S-Adenosyl-L-homocysteine => L-Homocysteine. S-Adenosyl-L-homocysteine + H2O <=> Adenosine + L-Homocysteine (R00192, EC 3.13.2.1). Catalysed by adenosylhomocysteinase: Ahcy (126369565), AhcyL1 (126378408).
(4) L-Serine + L-Homocysteine => L-Cystathionine. L-Serine + L-Homocysteine <=> L-Cystathionine + H2O (R01290, EC 4.2.1.22). Catalysed by cystathionine beta-synthase: 126366424, 126374944.

Further reactions:
  Sarcosine => Glycine. Sarcosine + Tetrahydrofolate + Electron-transferring flavoprotein <=> Glycine + 5,10-Methylenetetrahydrofolate + Reduced electron-transferring flavoprotein (R00611, EC 1.5.8.3). Catalysed by sarcosine dehydrogenase: Sardh (126381603).
  L-Cystathionine => L-Cysteine. L-Cystathionine + H2O <=> L-Cysteine + Ammonia + 2-Oxobutanoate (R01001, EC 4.4.1.1). Catalysed by cystathionine gamma-lyase: 126373157, Cth (126373338).
  Betaine aldehyde => Betaine. Betaine aldehyde + NAD+ + H2O <=> Betaine + NADH + 2 H+ (R02565, EC 1.2.1.8). Catalysed by aldehyde dehydrogenase family 7 member A1: Aldh7A1 (126367782).
  Betaine aldehyde => Betaine. Betaine aldehyde + NADP+ + H2O <=> Betaine + NADPH + 2 H+ (R02566, EC 1.2.1.8). Catalysed by aldehyde dehydrogenase family 7 member A1: Aldh7A1.
  Tetrahydrofolate <=> 5,10-Methylenetetrahydrofolate. [Protein]-S8-aminomethyldihydrolipoyllysine + Tetrahydrofolate <=> Dihydrolipoylprotein + 5,10-Methylenetetrahydrofolate + Ammonia (R04125, EC 2.1.2.10). Catalysed by glycine cleavage system T protein (aminomethyltransferase): 126380212.
  5,10-Methylenetetrahydrofolate <=> Dihydrofolate. dUMP + 5,10-Methylenetetrahydrofolate <=> Dihydrofolate + dTMP (R02101, EC 2.1.1.45). Catalysed by thymidylate synthase: Tyms (126366530).
  Dihydrofolate <=> Tetrahydrofolate. Tetrahydrofolate + NAD+ <=> Dihydrofolate + NADH + H+ (R00936, EC 1.5.1.3). Catalysed by dihydrofolate reductase: Dhfr (126378528).
  Dihydrofolate <=> Tetrahydrofolate. Tetrahydrofolate + NADP+ <=> Dihydrofolate + NADPH + H+ (R00939, EC 1.5.1.3). Catalysed by dihydrofolate reductase: Dhfr.
  5,10-Methenyltetrahydrofolate => Folinic acid. Folinic acid <=> 5,10-Methenyltetrahydrofolate + H2O (R02300, EC 2.1.2.10). Catalysed by glycine cleavage system T protein (aminomethyltransferase): 126380212.
  Folinic acid => 5,10-Methenyltetrahydrofolate. ATP + Folinic acid + H+ <=> ADP + Orthophosphate + 5,10-Methenyltetrahydrofolate (R02301, EC 6.3.3.2). Catalysed by 5-formyltetrahydrofolate cyclo-ligase: Mthfs (126374229).
  5,10-Methenyltetrahydrofolate => Tetrahydrofolate. 5'-Phosphoribosylglycinamide + 5,10-Methenyltetrahydrofolate + H2O <=> 5'-Phosphoribosyl-N-formylglycinamide + Tetrahydrofolate (R04326, EC 2.1.2.2). Catalysed by phosphoribosylamine--glycine ligase / phosphoribosylglycinamide formyltransferase / phosphoribosylformylglycinamidine cyclo-ligase: Gart (126371690).
  10-Formyltetrahydrofolate => Tetrahydrofolate. 10-Formyltetrahydrofolate + NADP+ + H2O <=> Tetrahydrofolate + CO2 + NADPH + H+ (R00941, EC 1.5.1.6). Catalysed by formyltetrahydrofolate dehydrogenase: 126376164.
  10-Formyltetrahydrofolate <=> Tetrahydrofolate. 10-Formyltetrahydrofolate + 5'-Phosphoribosylglycinamide <=> Tetrahydrofolate + 5'-Phosphoribosyl-N-formylglycinamide (R04325, EC 2.1.2.2). Catalysed by phosphoribosylamine--glycine ligase / phosphoribosylglycinamide formyltransferase / phosphoribosylformylglycinamidine cyclo-ligase: Gart.
  10-Formyltetrahydrofolate <=> Tetrahydrofolate. 10-Formyltetrahydrofolate + 1-(5'-Phosphoribosyl)-5-amino-4-imidazolecarboxamide <=> Tetrahydrofolate + 1-(5'-Phosphoribosyl)-5-formamido-4-imidazolecarboxamide (R04560, EC 2.1.2.3). Catalysed by phosphoribosylaminoimidazolecarboxamide formyltransferase / IMP cyclohydrolase: 126369632.
  Glycine + S-Adenosyl-L-methionine => Sarcosine + S-Adenosyl-L-homocysteine. S-Adenosyl-L-methionine + Glycine <=> S-Adenosyl-L-homocysteine + Sarcosine (R00367, EC 2.1.1.20). Catalysed by glycine N-methyltransferase: 126366323.
  L-Homocysteine => L-Methionine. S-Methyl-L-methionine + L-Homocysteine <=> 2 L-Methionine (R11063, EC 2.1.1.10). Catalysed by homocysteine S-methyltransferase: 126368386.
  Folate => Tetrahydrofolate. Tetrahydrofolate + 2 NAD+ <=> Folate + 2 NADH + 2 H+ (R00937, EC 1.5.1.3). Catalysed by dihydrofolate reductase: Dhfr.
  Folate => Tetrahydrofolate. Tetrahydrofolate + 2 NADP+ <=> Folate + 2 NADPH + 2 H+ (R00940, EC 1.5.1.3). Catalysed by dihydrofolate reductase: Dhfr.
  Folate <=> Dihydrofolate. Dihydrofolate + NAD+ <=> Folate + NADH + H+ (R02235, EC 1.5.1.3). Catalysed by dihydrofolate reductase: Dhfr.
  Folate <=> Dihydrofolate. Dihydrofolate + NADP+ <=> Folate + NADPH + H+ (R02236, EC 1.5.1.3). Catalysed by dihydrofolate reductase: Dhfr.

Other genes on the map:
  126366995: glycine dehydrogenase (decarboxylating), mitochondrial [K00281; EC 1.4.4.2]
  DLDH (126367161): dihydrolipoyl dehydrogenase [K00382; EC 1.8.1.4]
  126372816: glycine cleavage system H protein, mitochondrial-like [K02437]
  126380488: glycine cleavage system H protein, mitochondrial-like [K02437]

Modules complete in this genome:
  Methionine degradation (M00035)
  C1-unit interconversion, eukaryotes (M00141)
  Cysteine biosynthesis, homocysteine + serine => cysteine (M00338)
  Glycine cleavage system (M00621)
